Iron uptake and transport in root vascular system

Organism: Beta vulgaris
Source: Plant Reactome R-BVU-9025727; GO: iron ion transport (GO:0006826)

Inferred computationally, by protein orthology, from the curated rice pathway; names of forms and residue numbers follow that pathway's proteins.

Part of: Response to iron deficiency

Steps (the source gives no order; links and order are inferred where one step's product is used by another), forming a cycle whose starting point here is arbitrary:

Step 1. Fe(III)-DMA influx through YSL15 membrane transporter
Fe(III)-DMA [extracellular region] -> Fe(III)-DMA [cytosol]
Where:
  Fe(III)-DMA = complex of 2'-deoxymugineic acid, Fe3+
Next: step 2

Step 2. Export of Fe(III)-DMA from xylem cell to extracellular space
Fe(III)-DMA [cytosol] -> Fe(III)-DMA [extracellular region]
Next: step 1, step 3, step 4

Step 3. Fe(III)-DMA influx through YSL16 membrane transporter
Fe(III)-DMA [extracellular region] -> Fe(III)-DMA [cytosol]
Enzyme or catalyst: Homologues of YSL15 [plasma membrane], iron chelate transmembrane transporter activity
Where:
  Homologues of YSL15 = any of LOC104888175, LOC104892614, LOC104892615
Next: step 2

Step 4. Import of Fe(III)-DMA from extracellular space to phloem cell
Fe(III)-DMA [extracellular region] -> Fe(III)-DMA [cytosol]
Next: step 2

Step 5. Export of Fe(II)-NA from xylem cell to extracellular space
Fe(II)-NA [cytosol] -> Fe(II)-NA [extracellular region]
Where:
  Fe(II)-NA = complex of nicotianamine, Fe2+
  nicotianamine = (S,S,S)-nicotianamine
Next: step 6

Step 6. Import of Fe(II)-NA from extracelluar space to phloem cell
Fe(II)-NA [extracellular region] -> Fe(II)-NA [cytosol]
Enzyme or catalyst: Homologues of YSL15 [plasma membrane], iron-nicotianamine transmembrane transporter activity
Next: step 5

Step 7. DMA efflux mediated by TOM1
2'-deoxymugineic acid [cytosol] -> 2'-deoxymugineic acid [extracellular region]
Enzyme or catalyst: LOC104889658 [plasma membrane], transmembrane transporter activity

Step 8. Fe(II) influx through IRT1 membrane transporter
Fe2+ [extracellular region] -> Fe2+ [cytosol]

Step 9. Fe(II) influx through IRT2 membrane transporter
Fe2+ [extracellular region] -> Fe2+ [cytosol]
Enzyme or catalyst: Homologues of IRT1 [plasma membrane], zinc ion transmembrane transporter activity
Where:
  Homologues of IRT1 = any of LOC104889612, LOC104900709

Step 10. Fe(II) influx through NRAMP1 membrane transporter
Fe2+ [extracellular region] -> Fe2+ [cytosol]
Enzyme or catalyst: LOC104893096 [plasma membrane], iron ion transmembrane transporter activity

Step 11. Export of Fe(II) from xylem cell to extracellular space
Fe2+ [cytosol] -> Fe2+ [extracellular region]

Step 12. Import of Fe(II) from extracellular space to phloem cell
Fe2+ [extracellular region] -> Fe2+ [cytosol]
Enzyme or catalyst: Homologues of IRT1 [plasma membrane], zinc ion transmembrane transporter activity

Step 13. DMA efflux mediated by TOM2
2'-deoxymugineic acid [cytosol] -> 2'-deoxymugineic acid [extracellular region]
Enzyme or catalyst: LOC104889658 [plasma membrane], transmembrane transporter activity

Genes (7): LOC104888175, LOC104889612, LOC104889658, LOC104892614, LOC104892615, LOC104893096, LOC104900709